Chromatin organisation > histone chaperone activities > histone chaperone (NASP)
Durio zibethinus, MapMan bin assignment (PLAZA 5.0)

Identifier: 12.2.5
Parent bin: Chromatin organisation > histone chaperone activities

Genes assigned to this bin (2):
- Duzib147G0010
- Duzib264G0051
